Organism: Pseudomonas cavernae. Proteins placed by automatic annotation (unreviewed entries).

Sub-pathway: CDP-diacylglycerol from sn-glycerol 3-phosphate
Step 1 of 3: glycerol-3-phosphate 1-O-acyltransferase (EC 2.3.1.15). Genes: plsB (D3880_06535, A0A385YYS7)
  sn-glycerol 3-phosphate + an acyl-CoA = a 1-acyl-sn-glycero-3-phosphate + CoA [RHEA:15325]
Step 3 of 3: phosphatidate cytidylyltransferase (EC 2.7.7.41). Genes: D3880_06660 (A0A385Z2G6)
  a 1,2-diacyl-sn-glycero-3-phosphate + CTP + H(+) = a CDP-1,2-diacyl-sn-glycerol + diphosphate [RHEA:16229]

Pathway: CDP-diacylglycerol biosynthesis (phospholipid metabolism) in Pseudomonas cavernae.
